External stimuli response > pathogen > defense mechanisms > defensin activities
Oryza sativa Kitaake, MapMan bin assignment (PLAZA 5.0)

Identifier: 26.9.3.2
Parent bin: External stimuli response > pathogen > defense mechanisms
Child terms with annotated genes: External stimuli response > pathogen > defense mechanisms > defensin activities > defensin (PDF1) (1); External stimuli response > pathogen > defense mechanisms > defensin activities > defensin (PDF2) (12); External stimuli response > pathogen > defense mechanisms > defensin activities > defensin (PDF3) (4)

External stimuli response > pathogen > defense mechanisms > defensin activities > defensin (PDF1) (1):
OsKitaake02g086400

External stimuli response > pathogen > defense mechanisms > defensin activities > defensin (PDF2) (12):
OsKitaake02g086400, OsKitaake02g056780, OsKitaake04g034800, OsKitaake02g056760, OsKitaake03g025700, OsKitaake02g056800, OsKitaake02g056900, OsKitaake04g199800, OsKitaake04g035000, OsKitaake04g034900, OsKitaake02g256000, OsKitaake01g459900

External stimuli response > pathogen > defense mechanisms > defensin activities > defensin (PDF3) (4):
OsKitaake02g353100, OsKitaake02g353400, OsKitaake02g318100, OsKitaake02g353300
